UDP-N-acetyl-alpha-D-glucosamine biosynthesis in Halcyon senegalensis

Class: Nucleotide-sugar biosynthesis. Proteins placed by automatic annotation (unreviewed entries).

Sub-pathway: N-acetyl-alpha-D-glucosamine 1-phosphate from alpha-D-glucosamine 6-phosphate (route I)
Step 1 of 2: glucosamine-phosphate N-acetyltransferase (EC 2.3.1.4). Genes: Gnpnat1 (HALSEN_R13035, A0A851Z9K7)
  D-glucosamine 6-phosphate + acetyl-CoA = N-acetyl-D-glucosamine 6-phosphate + CoA + H(+) [RHEA:10292]
Step 2 of 2: phosphoacetylglucosamine mutase (EC 5.4.2.3). Genes: Pgm3 (HALSEN_R06412, A0A851ZAB3)
  N-acetyl-alpha-D-glucosamine 1-phosphate = N-acetyl-D-glucosamine 6-phosphate [RHEA:23804]

Sub-pathway: alpha-D-glucosamine 6-phosphate from D-fructose 6-phosphate
Step 1 of 1: glutamine--fructose-6-phosphate transaminase (isomerizing) (EC 2.6.1.16). Genes: Gfpt2 (HALSEN_R04884, A0A851YSG7), Gfpt1 (HALSEN_R14644, A0A851ZED2)
  D-fructose 6-phosphate + L-glutamine = D-glucosamine 6-phosphate + L-glutamate [RHEA:13237]
